coumarin biosynthesis (via 2-coumarate)

Organism: Zea mays CML322
Source: MaizeGDB_E2P2_CML322 E2P2 pathway table (computationally predicted pathway/genome database)

Identifier: PWY-5176
Pathway class: Coumarins Biosynthesis
Linked pathways: trans-cinnamate -> phenylpropanoid biosynthesis, initial reactions
Evidence in the reference record: experimental
References: PMID 15579073, 16472213, 15579072, 4153528, 13917373, 16661155, 14458750, 13753452, 5921806, 16656000, 5836500, 16662108, 13673026

Summary (from the reference record of this pathway):
ARACYC The presence of this pathway in Arabidopsis has been inferred based on the observation of o- and p-coumarate in Arabidopsis metabolite profilies (Sumner, personal communication). METACYC General background: A widespread group of phenolics in plants termed coumarins constitute lactones of phenylpropanoids with a 2H-benzopyran-2-one nucleus. At least 1000 natural occurring coumarins, among them about 300 simple coumarins have been found in many families of higher plants with an especially high number of structural variations encountered in the Apiaceae. The biosynthesis of the simplest member described in this pathway, i.e. coumarin represents both the specific compound and serves as an eponym of the entire compound class. Coumarin belongs to the most common coumarins in plants. The numerous pharmacological and physiological effects of coumarin and its more complex derivatives such as the furanocoumarins and prenylated coumarins have drawn significant interest of researchers across different scientific areas. Coumarins are known to exhibit anti-inflammatory as well as antioxidant activities and often serve as model compounds for synthetic drugs [PMID 15579073] [PMID 16472213]. Moreover, extensive research into their pharmacological and therapeutic properties for many years has resulted in the acknowledgment of their therapeutic role in the treatment of cancer [PMID 15579072]. About the pathway: In contrast to most of the coumarins, which are biosynthesized through 4-coumaric acid and umbelliferone, the formation of coumarin occurs via 2-coumaric acid [PMID 4153528]. In general phenylalanine and trans-cinnamic acid are considered the precursor for the coumarin biosynthesis but Stoker [PMID 13917373] also reported the formation of coumarin from cis-cinnamic acid. Although free coumarin is found in small amounts in plants their β-glucoside(s) is the predominant accumulating compound. The corresponding glucosyltransferase has been partially purified from and characterized in Melilotus alba [PMID 16661155]. Interestingly, the formed trans-2-coumarate β-D-glucoside was not accepted as substrate for the subsequent β-glucosidase reaction. The enzyme only catalyzed the cis-isomer, i.e. coumarinic acid β-D-glucoside (also referred to as bound coumarin - [PMID 14458750]) forming coumarinate [PMID 13753452]. The way the isomerization occurs is not entirely resolved. While there is strong evidence that the trans-cis isomerization occurs spontaneously by means of UV-light [PMID 5921806] [PMID 16656000] the existence of a light-induced isomerase enzyme system has not been ruled out. Stoker [PMID 5836500] presented evidence for the involvement of an isomerase system in this process and found that plants kept in daylight or in the dark did not significantly differ with regard to the amount of coumarin. The last step of the pathway is the spontaneous lactonization of coumarinate forming coumarin. The typical 'hay' smell of coumarin is only found when plants are wounded. It has been established that the glucosylated coumarins accumulate in the vacuole while the β-glucosidase is located to the extraplasmatic space [PMID 16662108]. Hence, the physical contact of the enzyme and its substrate (coumarin glucosides) only occurs after the breakup of the cell and its organelles. Coumarin itself is not a dead end product but is rather readily further metabolized [PMID 13673026].

Reactions in order:
1. H+ + trans-cinnamate + dioxygen + NADPH => H2O + NADP+ + 2-coumarate (EC 1.14.13.14; TRANS-CINNAMATE-2-MONOOXYGENASE-RXN)
   no enzyme is linked to this step in the database
2. UDP-α-D-glucose + 2-coumarate => H+ + trans-β-D-glucosyl-2-hydroxycinnamate + UDP (EC 2.4.1.114; 2.4.1.114-RXN)
   enzyme: 2-coumarate O-beta-glucosyltransferase, encoded by Zm00025ab058490, Zm00025ab164680, Zm00025ab366230, Zm00025ab415800
3. trans-β-D-glucosyl-2-hydroxycinnamate => cis-β-D-glucosyl-2-hydroxycinnamate (EC 5.2.1; RXN-8035)
   no enzyme is linked to this step in the database
4. cis-β-D-glucosyl-2-hydroxycinnamate + H2O => coumarinate + D-glucopyranose (EC 3.2.1.21; RXN-8036)
   enzyme: beta-glucosidase, encoded by Zm00025ab009170, Zm00025ab055850, Zm00025ab055880, Zm00025ab055890, Zm00025ab079570, Zm00025ab079590, Zm00025ab079600, Zm00025ab082060, Zm00025ab119260, Zm00025ab138400, Zm00025ab138440, Zm00025ab143230, Zm00025ab143240, Zm00025ab149960, Zm00025ab155430, Zm00025ab186850, Zm00025ab234060, Zm00025ab234790, Zm00025ab284390, Zm00025ab296500, Zm00025ab330290, Zm00025ab341930, Zm00025ab347070, Zm00025ab348490, Zm00025ab379470, Zm00025ab398680, Zm00025ab415740, Zm00025ab427350, Zm00025ab427390, Zm00025ab427430, Zm00025ab427710, Zm00025ab435430, Zm00025ab443490, Zm00025ab443510
5. H+ + coumarinate => coumarin + H2O (RXN-8037; spontaneous)

Genes (38): Zm00025ab058490, Zm00025ab164680, Zm00025ab366230, Zm00025ab415800, Zm00025ab009170, Zm00025ab055850, Zm00025ab055880, Zm00025ab055890, Zm00025ab079570, Zm00025ab079590, Zm00025ab079600, Zm00025ab082060, Zm00025ab119260, Zm00025ab138400, Zm00025ab138440, Zm00025ab143230, Zm00025ab143240, Zm00025ab149960, Zm00025ab155430, Zm00025ab186850, Zm00025ab234060, Zm00025ab234790, Zm00025ab284390, Zm00025ab296500, Zm00025ab330290, Zm00025ab341930, Zm00025ab347070, Zm00025ab348490, Zm00025ab379470, Zm00025ab398680, Zm00025ab415740, Zm00025ab427350, Zm00025ab427390, Zm00025ab427430, Zm00025ab427710, Zm00025ab435430, Zm00025ab443490, Zm00025ab443510
